EMBL GEMs Marinomonas spartinae CECT 8886: Aromatic Compounds Degradation, B Ketoadipate pathway
Organism: Marinomonas spartinae CECT 8886
12 reactions and 9 genes.
The model file names no subsystems; reactions are grouped by the subsystem or pathway that their identifiers have in BiGG, VMH, KEGG or MetaCyc, so a group may be only a fragment of its pathway.

reaction | equation | compartment | EC | gene rule | PMID
4HBHYOX: 4 hydroxybenzoate NADPHoxygen oxidoreductase  3 hydroxylating | 4-Hydroxybenzoate + H+ + NADPH + O2 → H2O + NADP+ + 3,4-Dihydroxybenzoate | cytosol | 1.14.13.33 | WP_067012691.1 | -
CATDOX: Catechol 1,2-dioxygenase; | O2 + Catechol → 2 H+ + Cis,cis-Muconate | cytosol | 1.13.11.1 | WP_067017528.1 | -
MUCCYCI: Muconate cycloisomerase | H+ + Cis,cis-Muconate ⇌ Mucolactone | cytosol | 5.5.1.1 | WP_067017170.1 | -
MUCLI: Mucolactone isomerase | Mucolactone ⇌ 5-Oxo-4,5-dihydrofuran-2-acetate | cytosol | 5.3.3.4 | WP_067017172.1 | -
OXOAEL: 3-oxoadipate enol-lactone hydrolase | H2O + 5-Oxo-4,5-dihydrofuran-2-acetate → H+ + 3-Oxoadipate | cytosol | 3.1.1.24 | WP_067017159.1 | -
3OADPCOAT: 3-oxoadipate CoA-transferase | Succinyl-CoA + 3-Oxoadipate → 3-Oxoadipyl-CoA + Succinate | cytosol | 2.8.3.6 | - | -
COALCDH: Coniferyl alcohol dehydrogenase | NAD+ + Coniferol → H+ + NADH + Coniferyl aldehyde | cytosol | - | - | -
COALDDH: Coniferyl aldehyde dehydrogenase | H2O + NAD+ + Coniferyl aldehyde → 2 H+ + NADH + Ferulate | cytosol | 1.2.1.68 | WP_067012996.1 | -
FERULCOAS: Feruloyl coenzyme A synthetase  AMP forming | ATP + CoA + Ferulate → AMP + Diphosphate + Feruloyl-CoA | cytosol | 6.2.1.34 | WP_067018488.1 | -
FCOAHA: Enoyl coa hydratasealdolase | H2O + Feruloyl-CoA → Acetyl-CoA + Vanillin | cytosol | 4.1.2.41 | - | -
VNDH: VanillinNAD oxidoreductase | H2O + NAD+ + Vanillin → 2 H+ + NADH + Vanillate | cytosol | 1.2.1.67 | - | -
VNTDM: Vanillateoxygen oxidoreductase  demethylating | H+ + NADH + O2 + Vanillate → Formaldehyde + H2O + NAD+ + 3,4-Dihydroxybenzoate | cytosol | 1.14.13.82 | WP_067013845.1 and WP_067014529.1 | -